tropane alkaloids biosynthesis

Organism: Solanum lycopersicum
Source: TomatoCyc table of 20230103 (computationally predicted pathway/genome database)

Reaction steps:
1. N-methyl-Δ1-pyrrolinium cation + 2 malonyl-CoA + H2O + H+ => 4-(1-methyl-2-pyrrolidinyl)-3-oxobutanoate + 2 coenzyme A + 2 CO2 (EC 2.3.1.-; RXN-22717)
   no enzyme is linked to this step in the database
2. 4-(1-methyl-2-pyrrolidinyl)-3-oxobutanoate + dioxygen + a reduced [NADPH-hemoprotein reductase] + H+ => tropinone + CO2 + an oxidized [NADPH-hemoprotein reductase] + 2 H2O (EC 1.14.13.-; RXN-22718)
   no enzyme is linked to this step in the database
3. NADPH + tropinone + H+ <=> NADP+ + tropine (EC 1.1.1.206; TROPINE-DEHYDROGENASE-RXN)
   enzyme: tropinone reductase, encoded by Solyc04g054950.3, Solyc09g011130.1, Solyc09g011140.4, Solyc10g086620.2
4. tropine + (R)-3-(phenyl)lactate glucoside => littorine + D-glucopyranose (EC 2.3.1.185; RXN-8254)
   no enzyme is linked to this step in the database
5. littorine => (S)-atropinium (RXN-8255)
   enzyme: littorine mutase, encoded by Solyc06g035723.1, Solyc06g035760.5
6. (S)-atropinium + 2-oxoglutarate + dioxygen => (6S)-hydroxyhyoscyamine + succinate + CO2 (EC 1.14.11.11; HYOSCYAMINE-6-DIOXYGENASE-RXN)
   enzyme: hyoscyamine 6β-hydroxylase, encoded by Solyc02g068315.1, Solyc02g070080.5, Solyc06g073580.5, Solyc06g083910.3, Solyc07g043420.3, Solyc09g066320.3, Solyc10g018170.1, Solyc10g018180.1, Solyc10g018190.2, Solyc11g010400.3, Solyc11g010410.2, Solyc11g072200.2
7. (6S)-hydroxyhyoscyamine + 2-oxoglutarate + dioxygen => H+ + scopolamine + succinate + CO2 + H2O (EC 1.14.20.13; 6-BETA-HYDROXYHYOSCYAMINE-EPOXIDASE-RXN)
   no enzyme is linked to this step in the database
8. 3-(4-hydroxyphenyl)pyruvate + L-phenylalanine <=> L-tyrosine + 3-phenyl-2-oxopropanoate (EC 2.6.1.57; RXN-15200)
   enzyme: x aminotransferase, encoded by Solyc10g008200.4
9. 3-phenyl-2-oxopropanoate + NADH + H+ => (R)-phenyllactate + NAD+ (EC 1.1.1.110; RXN-10816)
   no enzyme is linked to this step in the database
10. UDP-α-D-glucose + (R)-phenyllactate => (R)-3-(phenyl)lactate glucoside + UDP (EC 2.4.1.-; RXN-22720)
   no enzyme is linked to this step in the database
11. 4-(1-methyl-2-pyrrolidinyl)-3-oxobutanoate + H+ => hygrine + CO2 (RXN-22716)
   no enzyme is linked to this step in the database
   follows step 1

Genes (19): Solyc04g054950, Solyc09g011130, Solyc09g011140, Solyc10g086620, Solyc06g035723, Solyc06g035760, Solyc02g068315, Solyc02g070080, Solyc06g073580, Solyc06g083910, gad2, Solyc09g066320, Solyc10g018170, Solyc10g018180, Solyc10g018190, Solyc11g010400, Solyc11g010410, Solyc11g072200, Solyc10g008200

Identifier: PWY-5317
Synonyms: hyoscyamine and scopolamine biosynthesis
Pathway class: Tropane Alkaloid Biosynthesis
Part of: superpathway of hyoscyamine (atropine) and scopolamine biosynthesis
Linked pathways: tropinone -> calystegine biosynthesis; N-methyl-Δ1-pyrrolinium cation -> 1-methylpyrrolinium biosynthesis
Expected taxonomic range: Solanaceae
Expected taxonomic range: Solanaceae
References: PMID 16653065, 10635114, 2033047, 12193016, 8415746

Summary (from the reference record of this pathway):
Tropane alkaloids are found mostly in solanaceae. They include medicinal alkaloids hyoscyamine and scopolamine that act on mammalian nervous systems. The alkaloids have very complex structures. No total chemical synthesis is commercially feasible as of today. The commercial sources of the alkaloids are plants in the genera of Duboisia, Scopolia and Datura. The biosynthetic sequence from the central intermediate N-methyl-delta1-pyrrolium cation to scopolamine is not completely clear. Hygrin is thought to be converted to tropinone via unknown step(s). There are two tropinone reductases which catalyze the stereo-specific reduction of tropinone and give rise to separate alkaloid groups[PMID 16653065]. The medicinal alkaloids hyoscyamine and scopolamine are derived from tropine, a product of tropinone reductase I (TR-I). Calystegines, non-medicinal nortropane alkaloids, are derived from pseudotropine, a product of tropinone reductase II (TR-II). Tropine then condenses with phenylalanine derived tropic acid to form littorine[PMID 12193016], which was shown a direct precursor of hyoscyamine. Hyoscyamine is converted to scopolamine via 6-hydroxyhyoscyamine. Enzymes catalyzing different steps of scopolamine biosynthesis, specifically, the tropinone reductase and hyoscyamine 6-hydroxylase, were detected in different cell types of tropane alkaloid accumulating plant roots. It suggests that the pathway intermediates transport crossing different cell types[PMID 10635114].
